MapMan bin: Protein homeostasis > autophagy > phagophore expansion > membrane shuttling > ATG9-2-18 membrane-recruiting complex > component ATG9
Species: Solanum tuberosum
Database: MapMan bin assignment (PLAZA 5.0)
Identifier: 19.3.3.5.1.1
Parent bin: Protein homeostasis > autophagy > phagophore expansion > membrane shuttling > ATG9-2-18 membrane-recruiting complex

Genes assigned to this bin (1):
- LOC102586846 (autophagy-related protein 9)
